Organism: Paenibacillus rigui. Proteins placed by automatic annotation (unreviewed entries).

Sub-pathway: L-leucine from 3-methyl-2-oxobutanoate
Step 1 of 4: 2-isopropylmalate synthase (EC 2.3.3.13). Genes: leuA (CF651_00175, A0A229UZC6)
  3-methyl-2-oxobutanoate + acetyl-CoA + H2O = (2S)-2-isopropylmalate + CoA + H(+) [RHEA:21524]
Step 2 of 4: 3-isopropylmalate dehydratase (EC 4.2.1.33). Genes: leuC (CF651_12370, A0A229UQZ3), leuD (CF651_12365, A0A229UR86)
  (2R,3S)-3-isopropylmalate = (2S)-2-isopropylmalate [RHEA:32287]
Step 3 of 4: 3-isopropylmalate dehydrogenase (EC 1.1.1.85). Genes: leuB (CF651_00165, A0A229UXV1)
  (2R,3S)-3-isopropylmalate + NAD(+) = 4-methyl-2-oxopentanoate + CO2 + NADH [RHEA:32271]
Step 4 of 4: branched-chain-amino-acid transaminase (EC 2.6.1.42). Genes: CF651_14405 (A0A229UQ18)
  L-leucine + 2-oxoglutarate = 4-methyl-2-oxopentanoate + L-glutamate [RHEA:18321]
  L-valine + 2-oxoglutarate = 3-methyl-2-oxobutanoate + L-glutamate [RHEA:24813]
  L-isoleucine + 2-oxoglutarate = (S)-3-methyl-2-oxopentanoate + L-glutamate [RHEA:24801]
Step 4 of 4: branched-chain-amino-acid transaminase (EC 2.6.1.42). Genes: ilvE (CF651_08265, A0A229UTW9)
  L-isoleucine + 2-oxoglutarate = (S)-3-methyl-2-oxopentanoate + L-glutamate [RHEA:24801]
  L-leucine + 2-oxoglutarate = 4-methyl-2-oxopentanoate + L-glutamate [RHEA:18321]
  L-valine + 2-oxoglutarate = 3-methyl-2-oxobutanoate + L-glutamate [RHEA:24813]

Not placed at a step:
Other members. Genes: CF651_10030 (A0A229UT54)

Pathway: L-leucine biosynthesis (amino-acid biosynthesis) in Paenibacillus rigui.
